# Photosynthesis > photophosphorylation > cytochrome b6/f complex > assembly > assembly factor (HCF153)

Organism: Carica papaya
Source: MapMan bin assignment (PLAZA 5.0)

Genes assigned to this bin (1):
- Cpa.g.sc197.17

Identifier: 1.1.2.9.3
Parent bin: Photosynthesis > photophosphorylation > cytochrome b6/f complex > assembly
